Hydrogen sulfide biosynthesis in Aquicella siphonis

Class: Sulfur metabolism. Proteins placed by automatic annotation (unreviewed entries).

Sub-pathway: sulfite from sulfate
Step 1 of 3: sulfate adenylyltransferase (EC 2.7.7.4); adenylyl-sulfate kinase (EC 2.7.1.25). Genes: sat (AQUSIP_19480, A0A5E4PJ72)
  sulfate + ATP + H(+) = adenosine 5'-phosphosulfate + diphosphate [RHEA:18133]
  adenosine 5'-phosphosulfate + ATP = 3'-phosphoadenylyl sulfate + ADP + H(+) [RHEA:24152]
